L-tryptophan biosynthesis in Mycolicibacterium austroafricanum

Class: Amino-acid biosynthesis. Proteins placed by automatic annotation (unreviewed entries).

Sub-pathway: L-tryptophan from chorismate
Step 1 of 5: anthranilate synthase (EC 4.1.3.27). Genes: trpE (AELLOGFF_02793, A0A5S9NPM8)
  chorismate + L-glutamine = anthranilate + pyruvate + L-glutamate + H(+) [RHEA:21732]
Step 2 of 5: anthranilate phosphoribosyltransferase (EC 2.4.2.18). Genes: trpD (AELLOGFF_05916, A0A5S9R5P1)
  N-(5-phospho-beta-D-ribosyl)anthranilate + diphosphate = 5-phospho-alpha-D-ribose 1-diphosphate + anthranilate [RHEA:11768]
Step 3 of 5: phosphoribosylanthranilate isomerase (EC 5.3.1.24); 1-(5-phosphoribosyl)-5-[(5-phosphoribosylamino)methylideneamino]imidazole-4-carboxamide isomerase (EC 5.3.1.16). Genes: priA_1 (AELLOGFF_02788, A0A5S9NPF6)
  N-(5-phospho-beta-D-ribosyl)anthranilate = 1-(2-carboxyphenylamino)-1-deoxy-D-ribulose 5-phosphate [RHEA:21540]
  1-(5-phospho-beta-D-ribosyl)-5-[(5-phospho-beta-D-ribosylamino)methylideneamino]imidazole-4-carboxamide = 5-[(5-phospho-1-deoxy-D-ribulos-1-ylimino)methylamino]-1-(5-phospho-beta-D-ribosyl)imidazole-4-carboxamide [RHEA:15469]
Step 4 of 5: indole-3-glycerol-phosphate synthase (EC 4.1.1.48). Genes: trpC (AELLOGFF_02795, A0A5S9NPN6)
  1-(2-carboxyphenylamino)-1-deoxy-D-ribulose 5-phosphate + H(+) = (1S,2R)-1-C-(indol-3-yl)glycerol 3-phosphate + CO2 + H2O [RHEA:23476]
Step 5 of 5: tryptophan synthase (EC 4.2.1.20). Genes: trpB (AELLOGFF_02796, A0A5S9NPM4), trpA (AELLOGFF_02797, A0A5S9NPX2)
  (1S,2R)-1-C-(indol-3-yl)glycerol 3-phosphate + L-serine = D-glyceraldehyde 3-phosphate + L-tryptophan + H2O [RHEA:10532]
